Aminoacyl-tRNA biosynthesis - Ligilactobacillus salivarius CECT 5713
KEGG pathway lsi00970
Organism: Ligilactobacillus salivarius CECT 5713 (Prokaryotes > Bacteria > Bacilli > Ligilactobacillus)
Derived from the reference map by orthology, which does not show that the pathway is active here.
Class: Genetic Information Processing > Translation

Reactions:
  L-Tyrosine => L-Tyrosyl-tRNA(Tyr). ATP + L-Tyrosine + tRNA(Tyr) <=> AMP + Diphosphate + L-Tyrosyl-tRNA(Tyr) (R02918, EC 6.1.1.1). Catalysed by tyrosyl-tRNA synthetase: tyrS (HN6_01151).
  L-Alanine => L-Alanyl-tRNA. ATP + L-Alanine + tRNA(Ala) <=> AMP + Diphosphate + L-Alanyl-tRNA (R03038, EC 6.1.1.7). Catalysed by alanyl-tRNA synthetase: alaS (HN6_00916).
  L-Arginine => L-Arginyl-tRNA(Arg). ATP + L-Arginine + tRNA(Arg) <=> AMP + Diphosphate + L-Arginyl-tRNA(Arg) (R03646, EC 6.1.1.19). Catalysed by arginyl-tRNA synthetase: argS (HN6_00596).
  L-Asparagine => L-Asparaginyl-tRNA(Asn). ATP + L-Asparagine + tRNA(Asn) <=> AMP + Diphosphate + L-Asparaginyl-tRNA(Asn) (R03648, EC 6.1.1.22). Catalysed by asparaginyl-tRNA synthetase: asnS (HN6_00608).
  L-Asparaginyl-tRNA(Asn) => L-Aspartyl-tRNA(Asn). L-Asparaginyl-tRNA(Asn) + L-Glutamate + Orthophosphate + ADP <=> L-Aspartyl-tRNA(Asn) + L-Glutamine + ATP + H2O (R04212, EC 6.3.5.6). Catalysed by aspartyl-tRNA(Asn)/glutamyl-tRNA(Gln) amidotransferase subunit A: gatA (HN6_01122); aspartyl-tRNA(Asn)/glutamyl-tRNA(Gln) amidotransferase subunit B: gatB (HN6_01121).
  L-Cysteine => L-Cysteinyl-tRNA(Cys). ATP + L-Cysteine + tRNA(Cys) <=> AMP + Diphosphate + L-Cysteinyl-tRNA(Cys) (R03650, EC 6.1.1.16). Catalysed by cysteinyl-tRNA synthetase: cysS (HN6_01024).
  L-Glutamate => L-Glutamyl-tRNA(Gln). ATP + L-Glutamate + tRNA(Gln) <=> AMP + Diphosphate + L-Glutamyl-tRNA(Gln) (R03651, EC 6.1.1.24). Catalysed by nondiscriminating glutamyl-tRNA synthetase: glnS (HN6_01025).
  Glutaminyl-tRNA => L-Glutamyl-tRNA(Gln). Glutaminyl-tRNA + L-Glutamate + Orthophosphate + ADP <=> L-Glutamyl-tRNA(Gln) + L-Glutamine + ATP + H2O (R03905, EC 6.3.5.7). Catalysed by aspartyl-tRNA(Asn)/glutamyl-tRNA(Gln) amidotransferase subunit A: gatA; aspartyl-tRNA(Asn)/glutamyl-tRNA(Gln) amidotransferase subunit B: gatB.
  Glycine => Glycyl-tRNA(Gly). ATP + Glycine + tRNA(Gly) <=> AMP + Diphosphate + Glycyl-tRNA(Gly) (R03654, EC 6.1.1.14). Catalysed by glycyl-tRNA synthetase alpha chain: glyQ (HN6_00754); glycyl-tRNA synthetase beta chain: glyS (HN6_00753).
  L-Histidine => L-Histidyl-tRNA(His). ATP + L-Histidine + tRNA(His) <=> AMP + Diphosphate + L-Histidyl-tRNA(His) (R03655, EC 6.1.1.21). Catalysed by histidyl-tRNA synthetase: hisS (HN6_00706).
  L-Isoleucine => L-Isoleucyl-tRNA(Ile). ATP + L-Isoleucine + tRNA(Ile) <=> AMP + Diphosphate + L-Isoleucyl-tRNA(Ile) (R03656, EC 6.1.1.5). Catalysed by isoleucyl-tRNA synthetase: ileS (HN6_00861).
  L-Leucine => L-Leucyl-tRNA. ATP + L-Leucine + tRNA(Leu) <=> AMP + Diphosphate + L-Leucyl-tRNA (R03657, EC 6.1.1.4). Catalysed by leucyl-tRNA synthetase: leuS (HN6_00412).
  L-Lysine => L-Lysyl-tRNA. ATP + L-Lysine + tRNA(Lys) <=> AMP + Diphosphate + L-Lysyl-tRNA (R03658, EC 6.1.1.6). Catalysed by lysyl-tRNA synthetase, class II: lysS (HN6_01136).
  L-Methionine => L-Methionyl-tRNA. ATP + L-Methionine + tRNA(Met) <=> AMP + Diphosphate + L-Methionyl-tRNA (R03659, EC 6.1.1.10). Catalysed by methionyl-tRNA synthetase: metG (HN6_00220).
  L-Methionyl-tRNA + 10-Formyltetrahydrofolate <=> Tetrahydrofolate + N-Formylmethionyl-tRNA (R03940, EC 2.1.2.9). Catalysed by methionyl-tRNA formyltransferase: fmt (HN6_00545).
  L-Phenylalanine => L-Phenylalanyl-tRNA(Phe). ATP + L-Phenylalanine + tRNA(Phe) <=> AMP + Diphosphate + L-Phenylalanyl-tRNA(Phe) (R03660, EC 6.1.1.20). Catalysed by phenylalanyl-tRNA synthetase alpha chain: pheS (HN6_00672); phenylalanyl-tRNA synthetase beta chain: pheT (HN6_00673).
  L-Proline => L-Prolyl-tRNA(Pro). ATP + L-Proline + tRNA(Pro) <=> AMP + Diphosphate + L-Prolyl-tRNA(Pro) (R03661, EC 6.1.1.15). Catalysed by prolyl-tRNA synthetase: proS (HN6_00507).
  L-Serine => L-Seryl-tRNA(Ser). ATP + L-Serine + tRNA(Ser) <=> AMP + Diphosphate + L-Seryl-tRNA(Ser) (R03662, EC 6.1.1.11). Catalysed by seryl-tRNA synthetase: serS (HN6_00163).
  L-Threonine => L-Threonyl-tRNA(Thr). ATP + L-Threonine + tRNA(Thr) <=> AMP + Diphosphate + L-Threonyl-tRNA(Thr) (R03663, EC 6.1.1.3). Catalysed by threonyl-tRNA synthetase: thrS (HN6_00456).
  L-Tryptophan => L-Tryptophanyl-tRNA(Trp). ATP + L-Tryptophan + tRNA(Trp) <=> AMP + Diphosphate + L-Tryptophanyl-tRNA(Trp) (R03664, EC 6.1.1.2). Catalysed by tryptophanyl-tRNA synthetase: trpS (HN6_00212).
  L-Valine => L-Valyl-tRNA(Val). ATP + L-Valine + tRNA(Val) <=> AMP + Diphosphate + L-Valyl-tRNA(Val) (R03665, EC 6.1.1.9). Catalysed by valyl-tRNA synthetase: valS (HN6_00884).
  L-Aspartate => L-Aspartyl-tRNA(Asp). tRNA(Asp) + L-Aspartate + ATP <=> L-Aspartyl-tRNA(Asp) + Diphosphate + AMP (R05577, EC 6.1.1.12). Catalysed by aspartyl-tRNA synthetase: aspS (HN6_00707).
  L-Glutamate => L-Glutamyl-tRNA(Glu). tRNA(Glu) + L-Glutamate + ATP <=> L-Glutamyl-tRNA(Glu) + Diphosphate + AMP (R05578, EC 6.1.1.24). Catalysed by nondiscriminating glutamyl-tRNA synthetase: glnS.
  L-Serine => L-Seryl-tRNA(Sec). ATP + L-Serine + tRNA(Sec) <=> AMP + Diphosphate + L-Seryl-tRNA(Sec) (R08218, EC 6.1.1.11). Catalysed by seryl-tRNA synthetase: serS.

Other genes on the map:
  HN6_00165: tRNA-Ile [K14227]
  HN6_00166: tRNA-Ala [K14218]
  HN6_00171: tRNA-Val [K14237]
  HN6_00172: tRNA-Lys [K14229]
  HN6_00173: tRNA-Leu [K14228]
  HN6_00174: tRNA-Thr [K14234]
  HN6_00175: tRNA-Gly [K14225]
  HN6_00176: tRNA-Leu [K14228]
  HN6_00177: tRNA-Arg [K14219]
  HN6_00178: tRNA-Arg [K14219]
  HN6_00179: tRNA-Pro [K14232]
  HN6_00185: tRNA-Pro [K14232]
  HN6_00209: tRNA-Thr [K14234]
  HN6_00328: tRNA-Ile [K14227]
  HN6_00329: tRNA-Ala [K14218]
  HN6_00334: tRNA-Asn [K14220]
  HN6_00335: tRNA-Ser [K14233]
  HN6_00336: tRNA-Glu [K14224]
  HN6_00337: tRNA-Glu [K14224]
  HN6_00338: tRNA-Val [K14237]
  HN6_00339: tRNA-Asp [K14221]
  HN6_00340: tRNA-Phe [K14231]
  HN6_00341: tRNA-Phe [K14231]
  HN6_00342: tRNA-Tyr [K14236]
  HN6_00343: tRNA-Trp [K14235]
  HN6_00344: tRNA-His [K14226]
  HN6_00345: tRNA-Gln [K14223]
  HN6_00346: tRNA-Cys [K14222]
  HN6_00347: tRNA-Leu [K14228]
  HN6_00348: tRNA-Leu [K14228]
  HN6_00391: tRNA-Val [K14237]
  HN6_00392: tRNA-Lys [K14229]
  HN6_00393: tRNA-Thr [K14234]
  HN6_00394: tRNA-Gly [K14225]
  HN6_00395: tRNA-Leu [K14228]
  HN6_00396: tRNA-Arg [K14219]
  HN6_00397: tRNA-Pro [K14232]
  HN6_00398: tRNA-Met [K14230]
  HN6_00399: tRNA-Met [K14230]
  HN6_00400: tRNA-Ser [K14233]
  HN6_00401: tRNA-Met [K14230]
  HN6_00402: tRNA-Asp [K14221]
  HN6_00403: tRNA-Phe [K14231]
  HN6_00404: tRNA-Gly [K14225]
  HN6_00405: tRNA-Ile [K14227]
  HN6_00406: tRNA-Ser [K14233]
  HN6_00407: tRNA-Glu [K14224]
  HN6_00408: tRNA-Glu [K14224]
  HN6_00409: tRNA-Met [K14230]
  HN6_00410: tRNA-Asp [K14221]
  HN6_00419: tRNA-Leu [K14228]
  HN6_00477: tRNA-Arg [K14219]
  HN6_00518: tRNA-Gln [K14223]
  HN6_00594: tRNA-Gly [K14225]
  HN6_00654: tRNA-OTHER [K14225]
  HN6_00668: tRNA-Ser [K14233]
  HN6_00768: tRNA-Gly [K14225]
  HN6_00909: tRNA-Glu [K14224]
  HN6_00968: tRNA-OTHER [K14219]
  HN6_01034: tRNA-Leu [K14228]
  HN6_01042: tRNA-Gln [K14223]
  HN6_01043: tRNA-Tyr [K14236]
  HN6_01044: tRNA-Tyr [K14236]
  HN6_01068: tRNA-Arg [K14219]
  HN6_01127: tRNA-Thr [K14234]
  HN6_01128: tRNA-Glu [K14224]
  HN6_01129: tRNA-Glu [K14224]
  HN6_01130: tRNA-Asn [K14220]
  HN6_01399: tRNA-Lys [K14229]
  HN6_01404: tRNA-Lys [K14229]
  HN6_01449: tRNA-Leu [K14228]
  HN6_01450: tRNA-Cys [K14222]
  HN6_01451: tRNA-Gln [K14223]
  HN6_01452: tRNA-His [K14226]
  HN6_01453: tRNA-Trp [K14235]
  HN6_01454: tRNA-Tyr [K14236]
  HN6_01455: tRNA-Phe [K14231]
  HN6_01456: tRNA-Phe [K14231]
  HN6_01457: tRNA-Asp [K14221]
  HN6_01458: tRNA-Val [K14237]
  HN6_01459: tRNA-Glu [K14224]
  HN6_01460: tRNA-Ser [K14233]
  HN6_01461: tRNA-Asn [K14220]
  HN6_01466: tRNA-Ala [K14218]
  HN6_01467: tRNA-Ile [K14227]

Compounds on the reference map, across all species:
L-Glutamate; Glycine; L-Alanine; L-Lysine; L-Aspartate; L-Arginine; L-Glutamine; L-Serine; L-Methionine; L-Tryptophan; L-Phenylalanine; L-Tyrosine; L-Cysteine; Tetrahydrofolate; L-Leucine; L-Histidine; L-Proline; L-Asparagine; L-Valine; L-Threonine; 10-Formyltetrahydrofolate; L-Isoleucine; L-Alanyl-tRNA; O-Phospho-L-serine; L-Lysyl-tRNA; L-Leucyl-tRNA; L-Arginyl-tRNA(Arg); Glutaminyl-tRNA; Glycyl-tRNA(Gly); L-Methionyl-tRNA; L-Seryl-tRNA(Ser); L-Valyl-tRNA(Val); L-Prolyl-tRNA(Pro); L-Tyrosyl-tRNA(Tyr); L-Aspartyl-tRNA(Asp); L-Glutamyl-tRNA(Glu); L-Histidyl-tRNA(His); L-Threonyl-tRNA(Thr); L-Cysteinyl-tRNA(Cys); L-Isoleucyl-tRNA(Ile); N-Formylmethionyl-tRNA; L-Asparaginyl-tRNA(Asn); L-Phenylalanyl-tRNA(Phe); L-Tryptophanyl-tRNA(Trp); L-Glutamyl-tRNA(Gln); L-Aspartyl-tRNA(Asn); L-Seryl-tRNA(Sec); L-Selenocysteinyl-tRNA(Sec); L-Pyrrolysine; O-Phosphoseryl-tRNA(Sec); O-Phosphoseryl-tRNA(Cys); L-Pyrrolysyl-tRNA(Pyl)

Related pathways:
  Alanine, aspartate and glutamate metabolism; Glycine, serine and threonine metabolism; Cysteine and methionine metabolism; Valine, leucine and isoleucine biosynthesis; Lysine biosynthesis; Arginine and proline metabolism
